Pathway: Steroid biosynthesis - Psilocybe cubensis (magic mushroom)
KEGG pathway pcub00100
Organism: Psilocybe cubensis (magic mushroom) (Eukaryotes > Fungi > Basidiomycetes > Agaricomycetes)
Genes are placed on KEGG's reference pathway by orthology. The organism may not use every step.
Only part of this genome's gene assignments is listed here.
Class: Metabolism > Lipid metabolism

Ergocalciferol biosynthesis, FPP => ergosterol/ergocalciferol (module M00102, partly present)
1) trans,trans-Farnesyl diphosphate => Presqualene diphosphate. 2 trans,trans-Farnesyl diphosphate <=> Diphosphate + Presqualene diphosphate (R00702, EC 2.5.1.21). Catalysed by farnesyl-diphosphate farnesyltransferase: JR316_0007733.
2) Presqualene diphosphate => Squalene. Presqualene diphosphate + NADPH + H+ <=> Diphosphate + Squalene + NADP+ (R02872, EC 2.5.1.21). Catalysed by farnesyl-diphosphate farnesyltransferase: JR316_0007733.
3) Squalene => (S)-2,3-Epoxysqualene. Squalene + Oxygen + [Reduced NADPH---hemoprotein reductase] <=> (S)-2,3-Epoxysqualene + [Oxidized NADPH---hemoprotein reductase] + H2O (R02874, EC 1.14.14.17). Catalysed by squalene monooxygenase: JR316_0007707.
4) (S)-2,3-Epoxysqualene <=> Lanosterol (R03199, EC 5.4.99.7). Catalysed by lanosterol synthase: JR316_0008240.
5) Lanosterol => 4,4-Dimethyl-5alpha-cholesta-8,14,24-trien-3beta-ol. Lanosterol + 3 [Reduced NADPH---hemoprotein reductase] + 3 Oxygen <=> 4,4-Dimethyl-5alpha-cholesta-8,14,24-trien-3beta-ol + Formate + 3 [Oxidized NADPH---hemoprotein reductase] + 4 H2O (R05640, EC 1.14.14.154). Catalysed by sterol 14alpha-demethylase: JR316_0005821, JR316_0009091, JR316_0010058.
6) 4,4-Dimethyl-5alpha-cholesta-8,14,24-trien-3beta-ol => 14-Demethyllanosterol. 14-Demethyllanosterol + NADP+ <=> 4,4-Dimethyl-5alpha-cholesta-8,14,24-trien-3beta-ol + NADPH + H+ (R05639, EC 1.3.1.70). Catalysed by Delta14-sterol reductase: JR316_0006032, JR316_0006041.
7) 14-Demethyllanosterol => 4alpha-Methylzymosterol-4-carboxylate. 14-Demethyllanosterol + 6 Ferrocytochrome b5 + 3 Oxygen + 6 H+ <=> 4alpha-Methylzymosterol-4-carboxylate + 6 Ferricytochrome b5 + 4 H2O (R07509, EC 1.14.18.9). Catalysed by methylsterol monooxygenase: JR316_0012284.
8) 4alpha-Methylzymosterol-4-carboxylate => 3-Keto-4-methylzymosterol. 4alpha-Methylzymosterol-4-carboxylate + NADP+ <=> 3-Keto-4-methylzymosterol + NADPH + H+ + CO2 (R07494, EC 1.1.1.170). Catalysed by sterol-4alpha-carboxylate 3-dehydrogenase (decarboxylating): JR316_0007059.
9) 3-Keto-4-methylzymosterol => 4alpha-Methylzymosterol. Reaction R07495.
10) 4alpha-Methylzymosterol => 4alpha-Carboxy-5alpha-cholesta-8,24-dien-3beta-ol. 4alpha-Methylzymosterol + 6 Ferrocytochrome b5 + 3 Oxygen + 6 H+ <=> 4alpha-Carboxy-5alpha-cholesta-8,24-dien-3beta-ol + 6 Ferricytochrome b5 + 4 H2O (R12403, EC 1.14.18.9). Catalysed by methylsterol monooxygenase: JR316_0012284.
11) 4alpha-Carboxy-5alpha-cholesta-8,24-dien-3beta-ol => Zymosterone. 4alpha-Carboxy-5alpha-cholesta-8,24-dien-3beta-ol + NADP+ <=> Zymosterone + NADPH + H+ + CO2 (R12404, EC 1.1.1.170). Catalysed by sterol-4alpha-carboxylate 3-dehydrogenase (decarboxylating): JR316_0007059.
12) Zymosterone => Zymosterol. Reaction R12405.
13) Zymosterol => Fecosterol. S-Adenosyl-L-methionine + Zymosterol <=> S-Adenosyl-L-homocysteine + Fecosterol (R04427, EC 2.1.1.41). Catalysed by sterol 24-C-methyltransferase: JR316_0008774.
14) Fecosterol <=> Episterol (R07497). Catalysed by C-8 sterol isomerase: JR316_0005185.
15) Episterol => 5-Dehydroepisterol. Episterol + 2 Ferrocytochrome b5 + Oxygen + 2 H+ <=> 5-Dehydroepisterol + 2 Ferricytochrome b5 + 2 H2O (R07491, EC 1.14.19.20). Catalysed by Delta7-sterol 5-desaturase: JR316_0005992.
16) 5-Dehydroepisterol => Ergosta-5,7,22,24(28)-tetraen-3beta-ol. 5-Dehydroepisterol + NADPH + H+ + Oxygen <=> Ergosta-5,7,22,24(28)-tetraen-3beta-ol + NADP+ + 2 H2O (R07506, EC 1.14.19.41). Catalysed by sterol 22-desaturase: JR316_0000711.
17) Ergosta-5,7,22,24(28)-tetraen-3beta-ol => Ergosterol. Ergosterol + NADP+ <=> Ergosta-5,7,22,24(28)-tetraen-3beta-ol + NADPH + H+ (R05641, EC 1.3.1.71). Catalysed by Delta24(24(1))-sterol reductase: JR316_0007953.
18) Ergosterol => Vitamin D2. Ergosterol + hn <=> Vitamin D2 (R03677). Non-enzymatic.

Further reactions
- Cycloartenol => 24-Methylidenecycloartanol. Cycloartenol + S-Adenosyl-L-methionine <=> 24-Methylidenecycloartanol + S-Adenosyl-L-homocysteine (R07481, EC 2.1.1.41). Catalysed by sterol 24-C-methyltransferase: JR316_0008774.
- Obtusifoliol => 4alpha-Methyl-5alpha-ergosta-8,14,24(28)-trien-3beta-ol. Obtusifoliol + 3 [Reduced NADPH---hemoprotein reductase] + 3 Oxygen <=> 4alpha-Methyl-5alpha-ergosta-8,14,24(28)-trien-3beta-ol + Formate + 3 [Oxidized NADPH---hemoprotein reductase] + 4 H2O (R05731, EC 1.14.14.154). Catalysed by sterol 14alpha-demethylase: JR316_0005821, JR316_0009091, JR316_0010058.
- 4alpha-Methyl-5alpha-ergosta-8,14,24(28)-trien-3beta-ol => 4alpha-Methylfecosterol. 4alpha-Methyl-5alpha-ergosta-8,14,24(28)-trien-3beta-ol + NADPH + H+ <=> 4alpha-Methylfecosterol + NADP+ (R07483, EC 1.3.1.70). Catalysed by Delta14-sterol reductase: JR316_0006032, JR316_0006041.
- Delta7-Avenasterol => 5-Dehydroavenasterol. Delta7-Avenasterol + 2 Ferrocytochrome b5 + Oxygen + 2 H+ <=> 5-Dehydroavenasterol + 2 Ferricytochrome b5 + 2 H2O (R07486, EC 1.14.19.20). Catalysed by Delta7-sterol 5-desaturase: JR316_0005992.
- Lathosterol => 7-Dehydrocholesterol. Lathosterol + 2 Ferrocytochrome b5 + Oxygen + 2 H+ <=> 7-Dehydrocholesterol + 2 Ferricytochrome b5 + 2 H2O (R07215, EC 1.14.19.20). Catalysed by Delta7-sterol 5-desaturase: JR316_0005992.
- Episterol => 5,7,24(28)-Ergostatrienol. Episterol + 2 Ferrocytochrome b5 + Oxygen + 2 H+ <=> 5,7,24(28)-Ergostatrienol + 2 Ferricytochrome b5 + 2 H2O (R07505). Catalysed by Delta7-sterol 5-desaturase: JR316_0005992.
- Lanosterol => 4,4-Dimethyl-5alpha-cholesta-8,14,24-trien-3beta-ol. Lanosterol + 6 Reduced ferredoxin + 6 H+ + 3 Oxygen <=> 4,4-Dimethyl-5alpha-cholesta-8,14,24-trien-3beta-ol + Formate + 6 Oxidized ferredoxin + 4 H2O (R12323, EC 1.14.15.36). Catalysed by sterol 14alpha-demethylase: JR316_0005821, JR316_0009091, JR316_0010058.
- Cholesterol <=> Cholesterol ester. Acyl-CoA + Cholesterol <=> CoA + Cholesterol ester (R01461, EC 2.3.1.26). Catalysed by sterol O-acyltransferase: JR316_0007947.
- Cholesterol ester => Cholesterol. Cholesterol ester + H2O <=> Cholesterol + Fatty acid (R01462, EC 3.1.1.13). Catalysed by lysosomal acid lipase/cholesteryl ester hydrolase: JR316_0002057, JR316_0012333.
